# beta-Alanine metabolism - Sphingopyxis macrogoltabida 203
KEGG pathway smaz00410
Organism: Sphingopyxis macrogoltabida 203 (Prokaryotes > Bacteria > Alphaproteobacteria > Sphingopyxis)
The steps and any description are KEGG's general ones. This genome's genes are matched to them by orthology.
Class: Metabolism > Metabolism of other amino acids

Reactions
* Propenoyl-CoA <=> 3-Hydroxypropionyl-CoA. 3-Hydroxypropionyl-CoA <=> Propenoyl-CoA + H2O (R03045, EC 4.2.1.17). Catalysed by enoyl-CoA hydratase: LH19_23225; 3-hydroxyacyl-CoA dehydrogenase / enoyl-CoA hydratase / 3-hydroxybutyryl-CoA epimerase: LH19_27275.
* 3-Oxopropanoate => Acetyl-CoA. 3-Oxopropanoate + CoA + NAD+ <=> Acetyl-CoA + CO2 + NADH + H+ (R00705, EC 1.2.1.18, 1.2.1.27). Catalysed by malonate-semialdehyde dehydrogenase (acetylating) / methylmalonate-semialdehyde dehydrogenase: LH19_23255.
* 3-Oxopropanoate => Acetyl-CoA. 3-Oxopropanoate + CoA + NADP+ <=> Acetyl-CoA + CO2 + NADPH + H+ (R00706, EC 1.2.1.18). Catalysed by malonate-semialdehyde dehydrogenase (acetylating) / methylmalonate-semialdehyde dehydrogenase: LH19_23255.
* 3-Oxopropanoate <=> beta-Alanine. L-Alanine + 3-Oxopropanoate <=> Pyruvate + beta-Alanine (R00907, EC 2.6.1.18). Catalysed by beta-alanine--pyruvate transaminase: LH19_18345.
* beta-Alanine => Pantothenate. ATP + (R)-Pantoate + beta-Alanine <=> AMP + Diphosphate + Pantothenate (R02473, EC 6.3.2.1). Catalysed by pantoate--beta-alanine ligase: LH19_24615.
* 3-Aminopropanal => beta-Alanine. 3-Aminopropanal + NAD+ + H2O <=> beta-Alanine + NADH + H+ (R00904, EC 1.2.1.3). Catalysed by aldehyde dehydrogenase (NAD+): LH19_18800, LH19_12130, LH19_03040, LH19_26610, LH19_08300, LH19_08460, LH19_27255.
* 4-Aminobutyraldehyde => 4-Aminobutanoate. 4-Aminobutyraldehyde + NAD+ + H2O <=> 4-Aminobutanoate + NADH + H+ (R02549, EC 1.2.1.3). Catalysed by aldehyde dehydrogenase (NAD+): LH19_18800, LH19_12130, LH19_03040, LH19_26610, LH19_08300, LH19_08460, LH19_27255.
